# Bacteroides dorei CL03T12C01

Carbohydrate-active enzymes of this genome, by CAZy family (locus or protein name [GenBank protein]).
Taxonomy ID: 997877
Lineage: cellular organisms; Bacteria; FCB group; Bacteroidetes/Chlorobi group; Bacteroidetes; Bacteroidia; Bacteroidales; Bacteroidaceae; Bacteroides; Bacteroides dorei
Glycoside Hydrolases (GH) in 221 proteins; GlycosylTransferases (GT) in 91 proteins; Polysaccharide Lyases (PL) in 14 proteins; Carbohydrate Esterases (CE) in 17 proteins; Carbohydrate-Binding Modules (CBM) in 13 proteins

GH2
  ABI39_00675 [AND18150.1]
  ABI39_00880 [AND18184.1]
  ABI39_01000 [AND18204.1]
  ABI39_02150 [AND18397.1]
  ABI39_02800 [AND18498.1]
  ABI39_03055 [AND18539.1]
  ABI39_04030 [AND21761.1]
  ABI39_04555 [AND18791.1]
  ABI39_05720 [AND18994.1]
  ABI39_06615 [AND19146.1]
  ABI39_08585 [AND19468.1]
  ABI39_08950 [AND21860.1]
  ABI39_09125 [AND19552.1]
  ABI39_09130 [AND19553.1]
  ABI39_10690 [AND19806.1]
  ABI39_10905 [AND19844.1]
  ABI39_13515 [AND20305.1]
  ABI39_13520 [AND20306.1]
  ABI39_14585 [AND20501.1]
  ABI39_19110 [AND21272.1]
  ABI39_21295 [AND21637.1]
  ABI39_21320 [AND21642.1]
GH2+CBM32
  ABI39_03440 [AND18601.1]
GH2+CBM57
  ABI39_04090 [AND18714.1]
GH3
  ABI39_00690 [AND18153.1]
  ABI39_05665 [AND18983.1]
  ABI39_06000 [AND19041.1]
  ABI39_07155 [AND21817.1]
GH10
  ABI39_00190 [AND18070.1]
GH13
  ABI39_04430 [AND18770.1]
  ABI39_12395 (fragment) [AND20108.1]
  ABI39_15255 [AND20618.1]
  ABI39_17310 [AND20968.1]
  ABI39_20630 [AND22072.1]
GH13+GH13+CBM58
  ABI39_04475 [AND18777.1]
GH15
  ABI39_17005 [AND20917.1]
GH16
  ABI39_00200 [AND18071.1]
  ABI39_11900 [AND20021.1]
GH18
  ABI39_05100 [AND18882.1]
GH20
  ABI39_00450 [AND21687.1]
  ABI39_02805 [AND18499.1]
  ABI39_05495 [AND18953.1]
  ABI39_10825 [AND19829.1]
  ABI39_16920 [AND20902.1]
  ABI39_18035 [AND21093.1]
  ABI39_21305 [AND21639.1]
  ABI39_21315 [AND21641.1]
  ABI39_21335 [AND21645.1]
GH23
  ABI39_03045 [AND21743.1]
  ABI39_11800 [AND20002.1]
GH23+CBM50
  ABI39_09705 [AND19641.1]
GH24
  ABI39_08860 [AND19514.1]
GH25
  ABI39_11490 [AND19944.1]
GH27+CBM35
  ABI39_03380 [AND18594.1]
GH28
  ABI39_00615 [AND18138.1]
  ABI39_00630 [AND18141.1]
  ABI39_00705 [AND18155.1]
  ABI39_00820 [AND18175.1]
  ABI39_01010 [AND18206.1]
  ABI39_01025 [AND18209.1]
  ABI39_03940 [AND18687.1]
  ABI39_07140 [AND19241.1]
  ABI39_08460 [AND19443.1]
  ABI39_08580 [AND19467.1]
  ABI39_08590 [AND21849.1]
  ABI39_10070 [AND19705.1]
  ABI39_10675 [AND19804.1]
  ABI39_13860 [AND21958.1]
  ABI39_13940 [AND20381.1]
GH28+GH43
  ABI39_09000 [AND19533.1]
GH29
  ABI39_00525 [AND18125.1]
  ABI39_01160 [AND18234.1]
  ABI39_02795 [AND18497.1]
  ABI39_05225 [AND18903.1]
  ABI39_06345 [AND19101.1]
  ABI39_08430 [AND19441.1]
  ABI39_18045 [AND21095.1]
  ABI39_18060 (fragment) [AND21097.1]
  ABI39_20885 [AND21567.1]
GH30
  ABI39_03975 [AND18693.1]
  ABI39_03980 [AND18694.1]
GH31
  ABI39_00430 [AND21686.1]
  ABI39_09135 [AND21868.1]
  ABI39_14685 [AND20518.1]
GH32
  ABI39_08230 [AND19418.1]
GH33
  ABI39_09070 [AND19544.1]
  ABI39_21340 [AND21646.1]
GH35+CBM32
  ABI39_02575 [AND18455.1]
GH36
  ABI39_03425 [AND18599.1]
  ABI39_03460 [AND18605.1]
  ABI39_06340 [AND19100.1]
GH39
  ABI39_00600 [AND21692.1]
GH42
  ABI39_00990 [AND18202.1]
GH43
  ABI39_00160 [AND18065.1]
  ABI39_00180 [AND18068.1]
  ABI39_00185 [AND18069.1]
  ABI39_00565 [AND18132.1]
  ABI39_02635 [AND18466.1]
  ABI39_02640 [AND18467.1]
  ABI39_03420 [AND21753.1]
  ABI39_04080 [AND18712.1]
  ABI39_06560 [AND19135.1]
  ABI39_06590 [AND19141.1]
  ABI39_08625 [AND19475.1]
  ABI39_08630 [AND19476.1]
  ABI39_08925 [AND21859.1]
  ABI39_08945 [AND19525.1]
  ABI39_09015 [AND21862.1]
  ABI39_09085 [AND19547.1]
  ABI39_10060 [AND19703.1]
  ABI39_10930 [AND19849.1]
  ABI39_10935 [AND19850.1]
  ABI39_10940 [AND19851.1]
GH43+GH43+CBM32
  ABI39_00995 [AND18203.1]
GH43+GH43
  ABI39_02585 [AND18457.1]
  ABI39_02645 [AND18468.1]
GH43+CBM32
  ABI39_05920 [AND19027.1]
GH43+GH28
  ABI39_08440 [AND21847.1]
GH51
  ABI39_00585 [AND18135.1]
  ABI39_02580 [AND18456.1]
  ABI39_06595 [AND19142.1]
  ABI39_20895 [AND21569.1]
GH53
  ABI39_04480 [AND18778.1]
GH57
  ABI39_14215 [AND20433.1]
GH63
  ABI39_01615 [AND18306.1]
  ABI39_04560 [AND18792.1]
GH67
  ABI39_00150 [AND18063.1]
GH73+CBM50+CBM50
  ABI39_11720 [AND19987.1]
GH78
  ABI39_00965 [AND18198.1]
  ABI39_02590 [AND18458.1]
  ABI39_13250 [AND20257.1]
  ABI39_13935 [AND20380.1]
GH78+GH33
  ABI39_13235 [AND21950.1]
GH84
  ABI39_10530 [AND19781.1]
GH88
  ABI39_00560 [AND18131.1]
  ABI39_00735 [AND18161.1]
  ABI39_08490 [AND19449.1]
  ABI39_08955 [AND19526.1]
  ABI39_08990 [AND19531.1]
GH89
  ABI39_03910 [AND18681.1]
GH92
  ABI39_00695 [AND18154.1]
  ABI39_02895 [AND18514.1]
  ABI39_03315 [AND18582.1]
  ABI39_03320 [AND18583.1]
  ABI39_03335 [AND18585.1]
  ABI39_03490 [AND18610.1]
  ABI39_03935 [AND18686.1]
  ABI39_03945 [AND18688.1]
  ABI39_21300 [AND21638.1]
GH95
  ABI39_03485 [AND21755.1]
  ABI39_05125 [AND18886.1]
  ABI39_07150 [AND19242.1]
  ABI39_07680 [AND19327.1]
  ABI39_13220 [AND20253.1]
  ABI39_14885 [AND20554.1]
GH97
  ABI39_00570 [AND18133.1]
  ABI39_00700 [AND21694.1]
  ABI39_00725 [AND18159.1]
  ABI39_03280 [AND18575.1]
  ABI39_03470 [AND18607.1]
  ABI39_04435 [AND18771.1]
  ABI39_05915 [AND19026.1]
  ABI39_06580 [AND19139.1]
GH105
  ABI39_00810 [AND18173.1]
  ABI39_00985 [AND18201.1]
  ABI39_04855 [AND18844.1]
  ABI39_09050 [AND19541.1]
  ABI39_09465 [AND19600.1]
  ABI39_13225 [AND20254.1]
GH105+GH154
  ABI39_02690 [AND21736.1]
GH106
  ABI39_00605 [AND18137.1]
  ABI39_00885 [AND18185.1]
  ABI39_01030 [AND18210.1]
  ABI39_08965 [AND19528.1]
  ABI39_13525 [AND20307.1]
GH106+GH28
  ABI39_00980 [AND18200.1]
GH108
  ABI39_16055 [AND20754.1]
GH109
  ABI39_01865 [AND18351.1]
  ABI39_03235 [AND18567.1]
  ABI39_10345 [AND19749.1]
GH110
  ABI39_11470 [AND19940.1]
GH115
  ABI39_00155 [AND18064.1]
  ABI39_00825 [AND18176.1]
  ABI39_04035 [AND18704.1]
  ABI39_08635 [AND19477.1]
GH117
  ABI39_18030 [AND21092.1]
GH123
  ABI39_10785 [AND19822.1]
GH127
  ABI39_04070 [AND18710.1]
  ABI39_05880 [AND19021.1]
  ABI39_05925 [AND19028.1]
  ABI39_13240 [AND20255.1]
GH130
  ABI39_03270 [AND18573.1]
GH133
  ABI39_14205 [AND20431.1]
GH136
  ABI39_03020 [AND18533.1]
GH137+GH2+CBM57
  ABI39_13475 [AND20298.1]
GH138
  ABI39_13465 [AND20296.1]
GH139
  ABI39_13535 [AND20309.1]
GH140
  ABI39_09020 [AND21863.1]
  ABI39_13230 [AND21949.1]
GH141
  ABI39_13245 [AND20256.1]
  ABI39_14690 [AND21968.1]
GH143+GH142
  ABI39_13930 [AND20379.1]
GH145
  ABI39_02695 [AND18477.1]
GH146
  ABI39_00590 [AND18136.1]
  ABI39_02555 [AND18452.1]
  ABI39_04060 [AND18708.1]
  ABI39_04075 [AND18711.1]
GH154
  ABI39_08920 [AND21858.1]
  ABI39_08960 [AND19527.1]
  ABI39_08995 [AND19532.1]
GH165
  ABI39_10310 [AND21894.1]
GHnc
  ABI39_02035 [AND18379.1]
  ABI39_04065 [AND18709.1]
GT1
  ABI39_14935 [AND20562.1]
GT2
  ABI39_00035 [AND18043.1]
  ABI39_02760 [AND18490.1]
  ABI39_06170 [AND21799.1]
  ABI39_06180 [AND19072.1]
  ABI39_06195 [AND19075.1]
  ABI39_06220 [AND19080.1]
  ABI39_06430 [AND19117.1]
  ABI39_06920 [AND19203.1]
  ABI39_11360 [AND19920.1]
  ABI39_12005 [AND20040.1]
  ABI39_12010 [AND20041.1]
  ABI39_12930 [AND20203.1]
  ABI39_13190 [AND20248.1]
  ABI39_13290 [AND20264.1]
  ABI39_13585 [AND20318.1]
  ABI39_13595 [AND20320.1]
  ABI39_13600 [AND20321.1]
  ABI39_13625 [AND20326.1]
  ABI39_13645 [AND20330.1]
  ABI39_13660 [AND20333.1]
  ABI39_14745 [AND20528.1]
  ABI39_17555 [AND21014.1]
  ABI39_17570 [AND21017.1]
  ABI39_19960 [AND21408.1]
  ABI39_20285 (fragment) [AND21464.1]
  ABI39_20485 [AND21497.1]
  ABI39_20490 [AND21498.1]
  ABI39_20495 [AND21499.1]
  ABI39_20510 [AND21501.1]
  ABI39_20515 [AND22071.1]
  ABI39_20540 [AND21506.1]
  ABI39_20545 [AND21507.1]
  ABI39_20575 [AND21513.1]
  ABI39_20585 [AND21515.1]
  ABI39_20750 [AND21544.1]
  ABI39_20795 [AND21551.1]
GT3
  ABI39_17850 [AND21063.1]
GT4
  ABI39_06925 [AND19204.1]
  ABI39_06930 [AND19205.1]
  ABI39_11030 [AND19864.1]
  ABI39_11045 (fragment) [AND19867.1]
  ABI39_12020 [AND20042.1]
  ABI39_13300 [AND20266.1]
  ABI39_13590 [AND20319.1]
  ABI39_13605 [AND20322.1]
  ABI39_13615 [AND20324.1]
  ABI39_13650 [AND20331.1]
  ABI39_13655 [AND20332.1]
  ABI39_14210 [AND20432.1]
  ABI39_14775 [AND20533.1]
  ABI39_14780 [AND20534.1]
  ABI39_14785 [AND20535.1]
  ABI39_16820 [AND20885.1]
  ABI39_16835 [AND20888.1]
  ABI39_17540 [AND21011.1]
  ABI39_17550 [AND21013.1]
  ABI39_20280 [AND21463.1]
  ABI39_20315 [AND21469.1]
  ABI39_20535 [AND21505.1]
  ABI39_20550 [AND21508.1]
  ABI39_20555 [AND21509.1]
  ABI39_20565 [AND21511.1]
  ABI39_20580 [AND21514.1]
  ABI39_20780 [AND21548.1]
  ABI39_20785 [AND21549.1]
  ABI39_20800 [AND21552.1]
GT5
  ABI39_14535 (fragment) [AND20492.1]
GT8
  ABI39_06210 [AND19078.1]
GT9
  ABI39_06245 [AND19085.1]
GT11
  ABI39_14765 [AND20531.1]
  ABI39_16650 [AND20859.1]
  ABI39_17565 [AND21016.1]
GT14
  ABI39_20755 [AND21545.1]
GT19
  ABI39_09730 [AND19645.1]
GT20
  ABI39_17010 [AND20918.1]
GT23
  ABI39_20520 [AND21502.1]
GT26
  ABI39_17535 [AND21010.1]
  ABI39_20265 [AND21460.1]
GT28
  ABI39_04350 [AND18755.1]
GT30
  ABI39_07760 [AND19337.1]
GT32
  ABI39_13610 [AND20323.1]
GT35
  ABI39_17845 [AND21062.1]
GT51
  ABI39_17390 [AND20984.1]
  ABI39_17430 [AND20991.1]
GT101
  ABI39_13630 [AND20327.1]
GT111
  ABI39_20505 [AND21500.1]
GTnc
  ABI39_06185 [AND19073.1]
  ABI39_06215 [AND19079.1]
  ABI39_06935 [AND19206.1]
  ABI39_06950 [AND19209.1]
PL1
  ABI39_14610 [AND20505.1]
  ABI39_14620 [AND20506.1]
PL10
  ABI39_00840 (fragment) [AND18179.1]
  ABI39_09150 [AND19555.1]
PL10+CEnc
  ABI39_05935 [AND19030.1]
PL11
  ABI39_00815 [AND18174.1]
  ABI39_00875 [AND21698.1]
PL22
  ABI39_00895 [AND18187.1]
PL26
  ABI39_00865 [AND21697.1]
  ABI39_08975 [AND19529.1]
PL40
  ABI39_00575 [AND21690.1]
  ABI39_00670 [AND18149.1]
  ABI39_00680 [AND18151.1]
PLnc
  ABI39_00625 [AND18140.1]
CE4
  ABI39_06010 [AND19042.1]
  ABI39_06465 [AND19122.1]
CE7
  ABI39_04660 [AND18809.1]
CE8
  ABI39_09055 [AND21864.1]
  ABI39_09100 [AND21866.1]
CE9
  ABI39_00260 [AND18082.1]
  ABI39_21290 [AND22085.1]
CE11
  ABI39_00505 [AND18121.1]
CE12+CE12
  ABI39_00870 [AND18183.1]
CE12
  ABI39_01005 [AND18205.1]
CE12+CE8
  ABI39_09160 [AND19557.1]
CE12+CEnc
  ABI39_10285 [AND19740.1]
CE15
  ABI39_00970 [AND18199.1]
CEnc
  ABI39_13945 [AND20382.1]
CBM20+GH77
  ABI39_04400 [AND18764.1]
CBM50
  ABI39_02465 [AND18438.1]
CBM50+CBM50+CBM50
  ABI39_15310 [AND20628.1]